Transport, extracellular in Bacillus sporothermodurans B4102
Subsystem of EMBL GEMs Bacillus sporothermodurans B4102, a genome-scale metabolic model of Bacillus sporothermodurans B4102. It holds 42 reactions and 29 genes.
The model file names no subsystems; reactions are grouped by the subsystem or pathway that their identifiers have in BiGG, VMH, KEGG or MetaCyc, so a group may be only a fragment of its pathway.

- 4-Aminobutanoate [extracellular space] + H+ [extracellular space] ⇌ 4-Aminobutanoate [cytosol] + H+ [cytosol]. 4 aminobutyrate reversible transport in via proton symport, encoded by WP_066235545.1.
- Acetaldehyde [extracellular space] ⇌ Acetaldehyde [cytosol]. Acetaldehyde reversible transport, spontaneous (no gene).
- N-Acetylneuraminate [extracellular space] + H+ [extracellular space] → N-Acetylneuraminate [cytosol] + H+ [cytosol]. N-acetylneuraminate proton symport, encoded by WP_066231338.1.
- L-Alanine [extracellular space] + H+ [extracellular space] ⇌ L-Alanine [cytosol] + H+ [cytosol]. L alanine reversible transport via proton symport, encoded by B5V89_RS05555 [WP_066231831_1].
- D Arabinose [extracellular space] ⇌ D Arabinose [cytosol]. D arabinose reversible transport, no gene assigned.
- L-Arginine [extracellular space] + H+ [extracellular space] → L-Arginine [cytosol] + H+ [cytosol]. L arganine reversible transport via proton symport, encoded by WP_066230618.1 or WP_066235545.1.
- L-Arginine [extracellular space] ⇌ L-Arginine [cytosol]. ARGtiDF, encoded by WP_066228008.1.
- Benzoate [extracellular space] ⇌ Benzoate [cytosol]. Benzoate transport (diffusion), spontaneous (no gene).
- 1,5-Diaminopentane [cytosol] + H+ [extracellular space] + L-Lysine [extracellular space] → H+ [cytosol] + L-Lysine [cytosol] + 1,5-Diaminopentane [extracellular space]. Lysine/Cadaverine antiporter, no gene assigned.
- L-Lysine [extracellular space] ⇌ L-Lysine [cytosol]. LYStiDF, encoded by WP_066228008.1.
- Choline [extracellular space] + H+ [extracellular space] ⇌ Choline [cytosol] + H+ [cytosol]. Choline transport via proton symport, no gene assigned.
- CO2 [extracellular space] ⇌ CO2 [cytosol]. CO2 transporter via diffusion, spontaneous (no gene).
- Gamma-butyrobetaine [cytosol] + L-Carnitine [extracellular space] → L-Carnitine [cytosol] + Gamma-butyrobetaine [extracellular space]. Carnitine/butyrobetaine antiporter, no gene assigned.
- Deoxycytidine [extracellular space] + H+ [extracellular space] → Deoxycytidine [cytosol] + H+ [cytosol]. Deoxycytidine transport in via proton symport, encoded by WP_066232284.1.
- H+ [extracellular space] + D-Lactate [extracellular space] ⇌ H+ [cytosol] + D-Lactate [cytosol]. D lactate transport via proton symport, no gene assigned.
- Ethanolamine [extracellular space] ⇌ Ethanolamine [cytosol]. Ethanolamine transport via diffusion  extracellular, no gene assigned.
- Glycerol [cytosol] ⇌ Glycerol [extracellular space]. Glycerol transport via channel, encoded by B5V89_RS14610 [WP_066226585_1].
- Glycine [extracellular space] + H+ [extracellular space] ⇌ Glycine [cytosol] + H+ [cytosol]. Glycine reversible transport via proton symport, encoded by WP_066230825.1.
- Guanine [extracellular space] + H+ [extracellular space] → Guanine [cytosol] + H+ [cytosol]. Guanine reversible transport via proton symport, encoded by WP_066233726.1 or WP_066235683.1.
- H2O [extracellular space] ⇌ H2O [cytosol]. H2O transport via diffusion, spontaneous (no gene).
- Hydrogen sulfide [extracellular space] ⇌ Hydrogen sulfide [cytosol]. H2St, spontaneous (no gene).
- H+ [extracellular space] + Hypoxanthine [extracellular space] → H+ [cytosol] + Hypoxanthine [cytosol]. Hypoxanthine reversible transport via proton symport, encoded by WP_066233726.1 or WP_066235683.1.
- H+ [extracellular space] + Potassium [extracellular space] → H+ [cytosol] + Potassium [cytosol]. Potassium reversible transport  via proton symport, encoded by B5V89_RS16285 [WP_066227773_1] or (B5V89_RS16285 [WP_066227773_1] and WP_066227880.1).
- H+ [extracellular space] + Lactose [extracellular space] ⇌ H+ [cytosol] + Lactose [cytosol]. Lactose transport via proton symport, encoded by B5V89_RS00685 [WP_066229985_1].
- H+ [extracellular space] + L-Lysine [extracellular space] → H+ [cytosol] + L-Lysine [cytosol]. L lysine reversible transport via proton symport, encoded by WP_066231090.1 or WP_066235701.1.
- Nicotinate [extracellular space] → Nicotinate [cytosol]. Nicotinic acid transport, no gene assigned.
- Sodium [cytosol] + H+ [extracellular space] → H+ [cytosol] + Sodium [extracellular space]. Sodium proton antiporter  HNA is 11, encoded by WP_066227756.1 or WP_066227915.1 or WP_066235768.1 or B5V89_RS03730 [WP_066236013_1].
- Ammonium [extracellular space] ⇌ Ammonium [cytosol]. Ammonia reversible transport, encoded by B5V89_RS15855 [WP_066232196_1] (can also be spontaneous).
- Nitric oxide [extracellular space] ⇌ Nitric oxide [cytosol]. NO transport (diffusion), no gene assigned.
- O2 [extracellular space] ⇌ O2 [cytosol]. O2 transport  diffusion, spontaneous (no gene).
- Ornithine [extracellular space] ⇌ Ornithine [cytosol]. Ornithine transport via diffusion, encoded by WP_066228008.1.
- H+ [extracellular space] + Phosphate [extracellular space] ⇌ H+ [cytosol] + Phosphate [cytosol]. Phosphate reversible transport via symport, encoded by WP_066233733.1.
- H+ [extracellular space] + (R)-Pantothenate [extracellular space] ⇌ H+ [cytosol] + (R)-Pantothenate [cytosol]. Pantothenate reversible transport via proton symport, encoded by B5V89_RS09280 [WP_066229440_1].
- Sodium [extracellular space] + (R)-Pantothenate [extracellular space] ⇌ Sodium [cytosol] + (R)-Pantothenate [cytosol]. Pantothenate sodium symporter, encoded by panF [WP_066229792_1].
- H+ [extracellular space] + L-Proline [extracellular space] ⇌ H+ [cytosol] + L-Proline [cytosol]. L proline reversible transport via proton symport, encoded by WP_066227765.1 or WP_066231338.1 or WP_066231379.1.
- Sodium [extracellular space] + L-Serine [extracellular space] → Sodium [cytosol] + L-Serine [cytosol]. L-serine via sodium symport, encoded by sstT [WP_066235563_1].
- Spermidine [cytosol] + H+ [extracellular space] → H+ [cytosol] + Spermidine [extracellular space]. Spermidine transport out via proton antiport, encoded by WP_066226129.1.
- H+ [extracellular space] + Succinate [extracellular space] ⇌ H+ [cytosol] + Succinate [cytosol]. Succinate transport via proton symport, encoded by WP_066233471.1.
- H+ [extracellular space] + Thiamin [extracellular space] → H+ [cytosol] + Thiamin [cytosol]. Thiamine transport in via proton symport, no gene assigned.
- Sodium [extracellular space] + L-Threonine [extracellular space] → Sodium [cytosol] + L-Threonine [cytosol]. L-threonine  via sodium symport, encoded by sstT [WP_066235563_1].
- H+ [extracellular space] + Uridine [extracellular space] → H+ [cytosol] + Uridine [cytosol]. Uridine transport in via proton symport, encoded by WP_066232284.1.
- Xanthine [extracellular space] ⇌ Xanthine [cytosol]. Xanthine reversible transport, encoded by B5V89_RS09140 [WP_066229356_1].

Genes: WP_066235545.1, WP_066231338.1, B5V89_RS05555, WP_066230618.1, WP_066228008.1, WP_066232284.1, B5V89_RS14610, WP_066230825.1, WP_066233726.1, WP_066235683.1, B5V89_RS16285, WP_066227880.1, B5V89_RS00685, WP_066231090.1, WP_066235701.1, WP_066227756.1, WP_066227915.1, WP_066235768.1, B5V89_RS03730, B5V89_RS15855, WP_066233733.1, B5V89_RS09280, panF, WP_066227765.1, WP_066231379.1, sstT, WP_066226129.1, WP_066233471.1, B5V89_RS09140